Pathway: Mismatch repair - Saliniradius amylolyticus
KEGG pathway salh03430
Organism: Saliniradius amylolyticus (Prokaryotes > Bacteria > other Gammaproteobacteria > Saliniradius)
Projected from a reference pathway through KEGG orthologs, so not all of it need apply to this organism.
Class: Genetic Information Processing > Replication and repair

DNA mismatch repair (MMR) is a highly conserved biological pathway that plays a key role in maintaining genomic stability. MMR corrects DNA mismatches generated during DNA replication, thereby preventing mutations from becoming permanent in dividing cells. MMR also suppresses homologous recombination and was recently shown to play a role in DNA damage signaling. Defects in MMR are associated with genome-wide instability, predisposition to certain types of cancer including HNPCC, resistance to certain chemotherapeutic agents, and abnormalities in meiosis and sterility in mammalian systems. The Escherichia coli MMR pathway has been extensively studied and is well characterized. In E. coli, the mismatch-activated MutS-MutL-ATP complex licenses MutH to incise the nearest unmethylated GATC sequence. UvrD and an exonuclease generate a gap. This gap is filled by pol III and DNA ligase. The GATC sites are then methylated by Dam. Several human MMR proteins have been identified based on their homology to E. coli MMR proteins. These include human homologs of MutS and MutL. Although E. coli MutS and MutL proteins are homodimers, human MutS and MutL homologs are heterodimers. The role of hemimethylated dGATC sites as a signal for strand discrimination is not conserved from E. coli to human. Human MMR is presumed to be nick-directed in vivo, and is thought to discriminate daughter and template strands using a strand-specific nick.

Genes:
- HMF8227_02070: DNA mismatch repair protein MutS [K03555]
- HMF8227_02824: DNA mismatch repair protein MutL [K03572]
- HMF8227_00544: DNA mismatch repair protein MutH [K03573]
- uvrD (HMF8227_02918): DNA helicase [K03657; EC 5.6.2.4]
- sbcB (HMF8227_01366): Exodeoxyribonuclease I [K01141; EC 3.1.11.1]
- xseA (HMF8227_02242): Exodeoxyribonuclease VII [K03601; EC 3.1.11.6]
- xseB (HMF8227_01981): Exodeoxyribonuclease VII [K03602; EC 3.1.11.6]
- recJ (HMF8227_00516): Single-stranded-DNA-specific exonuclease RecJ [K07462; EC 3.1.-.-]
- HMF8227_00270: Single-stranded DNA-binding protein [K03111]
- dnaE (HMF8227_02139): DNA-directed DNA polymerase [K02337; EC 2.7.7.7]
- dnaN (HMF8227_00002): DNA-directed DNA polymerase [K02338; EC 2.7.7.7]
- dnaX (HMF8227_00870): DNA-directed DNA polymerase [K02343; EC 2.7.7.7]
- holA (HMF8227_00959): DNA-directed DNA polymerase [K02340; EC 2.7.7.7]
- holB (HMF8227_01544): DNA-directed DNA polymerase [K02341; EC 2.7.7.7]
- dnaQ (HMF8227_01374): DNA-directed DNA polymerase [K02342; EC 2.7.7.7]
- HMF8227_01694: DNA-directed DNA polymerase [K02342; EC 2.7.7.7]
- HMF8227_02331: DNA-directed DNA polymerase [K02342; EC 2.7.7.7]
- holC (HMF8227_02702): DNA-directed DNA polymerase [K02339; EC 2.7.7.7]
- ligA (HMF8227_01742): DNA ligase (NAD(+)) [K01972; EC 6.5.1.2]
- HMF8227_02746: Site-specific DNA-methyltransferase (adenine-specific) [K06223; EC 2.1.1.72]
